Ubiquinone and other terpenoid-quinone biosynthesis in Halorhabdus utahensis DSM 12940
Subsystem of KBase model GCF_000023945.1, a genome-scale metabolic model of Halorhabdus utahensis DSM 12940. It holds 14 reactions and 11 genes.
The model file names no subsystems; reactions are grouped by the subsystem or pathway that their identifiers have in BiGG, VMH, KEGG or MetaCyc, so a group may be only a fragment of its pathway.

1. L-Tyrosine:2-oxoglutarate aminotransferase, EC 2.6.1.1, 2.6.1.5, 2.6.1.57
   2-Oxoglutarate + L-Tyrosine ⇌ L-Glutamate + p-hydroxyphenylpyruvate  (cytosol)
   Genes: (HUTA_RS12465 and HUTA_RS14000 and HUTA_RS03475) or hisC [HUTA_RS01785]

2. Chorismate hydroxymutase, EC 5.4.4.2, 5.4.99.6
   Chorismate ⇌ Isochorismate  (cytosol)
   Genes: HUTA_RS03990 or HUTA_RS03990

3. 2-succinyl-5-enolpyruvyl-6-hydroxy-3-cyclohexene-1-carboxylate synthase, EC 2.2.1.9
   2-Oxoglutarate + H+ + Isochorismate → CO2 + 2-Succinyl-5-enolpyruvyl-6-hydroxy-3-cyclohexene-1-carboxylate  (cytosol)
   Genes: menD [HUTA_RS03995]

4. 2-succinyl-6-hydroxy-2,4-cyclohexadiene-1-carboxylate synthase, EC 4.2.99.20
   2-Succinyl-5-enolpyruvyl-6-hydroxy-3-cyclohexene-1-carboxylate → Pyruvate + SHCHC  (cytosol)

5. (1R,6R)-6-hydroxy-2-succinylcyclohexa-2,4-diene-1-carboxylate hydrolyase (2-succinylbenzoate-forming), EC 4.2.1.113
   SHCHC → H2O + Succinylbenzoate  (cytosol)
   Genes: HUTA_RS01925

6. O-Succinylbenzoate:CoA ligase (AMP-forming), EC 6.2.1.26
   ATP + CoA + Succinylbenzoate → PPi + AMP + H+ + Succinylbenzoyl-CoA  (cytosol)
   Genes: HUTA_RS01920

7. O-Succinylbenzoyl-CoA 1,4-dihydroxy-2-naphthoate-lyase, EC 4.1.3.36
   Succinylbenzoyl-CoA → CoA + 1-4-Dihydroxy-2-naphthoate  (cytosol)
   Genes: HUTA_RS01935

8. 4-(2-carboxyphenyl)-4-oxobutanoyl-CoA dehydratase (cyclizing), EC 4.1.3.36
   H+ + Succinylbenzoyl-CoA → H2O + 1,4-Dihydroxy-2-naphthoyl-CoA  (cytosol)
   Genes: HUTA_RS01935

9. rxn03397_c0, EC 2.1.1.201
   S-Adenosyl-L-methionine + 2-Octaprenyl-6-methoxy-1,4-benzoquinone → S-Adenosyl-homocysteine + H+ + 2-Octaprenyl-3-methyl-6-methoxy-1,4-benzoquinone  (cytosol)

10. 2-Octaprenyl-3-methyl-6-methoxy-1,4-benzoquinone ,NADPH2:oxygen oxidoreductase, EC 1.14.13.-
   NADPH + O2 + H+ + 2-Octaprenyl-3-methyl-6-methoxy-1,4-benzoquinone → H2O + NADP + 2-Octaprenyl-3-methyl-5-hydroxy-6-methoxy-1,4-benzoquinone  (cytosol)

11. 3-demethylubiquinone-9 3-o-methyltransferase, EC 2.1.1.64
   S-Adenosyl-L-methionine + 2-Octaprenyl-3-methyl-5-hydroxy-6-methoxy-1,4-benzoquinone → S-Adenosyl-homocysteine + H+ + Ubiquinone-8  (cytosol)

12. S-adenosyl-L-methionine:3-(all-trans-octaprenyl)benzene-1,2-diol 2-O-methyltransferase, EC 2.1.1.222
   S-Adenosyl-L-methionine + 2-Octaprenyl-6-hydroxyphenol → S-Adenosyl-homocysteine + H+ + 2-Octaprenyl-6-methoxyphenol  (cytosol)

13. all-trans-octaprenyl-diphosphate:4-hydroxybenzoate 3-octaprenyltransferase, EC 2.5.1.-, 2.5.1.39
   4-Hydroxybenzoate + Farnesylfarnesylgeraniol → PPi + H+ + 3-Octaprenyl-4-hydroxybenzoate  (cytosol)

14. 3-octaprenyl-4-hydroxybenzoate carboxy-lyase, EC 4.1.1.-
   H+ + 3-Octaprenyl-4-hydroxybenzoate → CO2 + 2-Octaprenylphenol  (cytosol)
   Genes: HUTA_RS03035 or HUTA_RS03020

Genes: HUTA_RS01935, HUTA_RS12465, HUTA_RS14000, HUTA_RS03475, hisC, HUTA_RS03035, HUTA_RS03020, menD, HUTA_RS01920, HUTA_RS03990, HUTA_RS01925